Organism: Amphritea balenae. Proteins placed by automatic annotation (unreviewed entries).

Sub-pathway: L-threonine from L-aspartate
Step 1 of 5: aspartate kinase (EC 2.7.2.4). Genes: EHS89_13770 (A0A3P1SNA8)
  L-aspartate + ATP = 4-phospho-L-aspartate + ADP [RHEA:23776]
Step 2 of 5: aspartate-semialdehyde dehydrogenase (EC 1.2.1.11). Genes: asd (EHS89_16360, A0A3P1SLC5)
  L-aspartate 4-semialdehyde + phosphate + NADP(+) = 4-phospho-L-aspartate + NADPH + H(+) [RHEA:24284]
Step 3 of 5: homoserine dehydrogenase (EC 1.1.1.3). Genes: EHS89_13000 (A0A3P1SN00)
  L-homoserine + NAD(+) = L-aspartate 4-semialdehyde + NADH + H(+) [RHEA:15757]
Step 4 of 5: homoserine kinase (EC 2.7.1.39). Genes: thrB (EHS89_11360, A0A3P1SRH8), thrB (EHS89_02265, A0A3P1SWP6)
  L-homoserine + ATP = O-phospho-L-homoserine + ADP + H(+) [RHEA:13985]
Step 5 of 5: threonine synthase (EC 4.2.3.1). Genes: EHS89_13005 (A0A3P1SNF0)
  O-phospho-L-homoserine + H2O = L-threonine + phosphate [RHEA:10840]

Pathway: L-threonine biosynthesis (amino-acid biosynthesis) in Amphritea balenae.
